Pathway: Protein processing in endoplasmic reticulum - Salegentibacter mishustinae
KEGG pathway smis04141
Organism: Salegentibacter mishustinae (Prokaryotes > Bacteria > Bacteroidota > Salegentibacter)
The steps and any description are KEGG's general ones. This genome's genes are matched to them by orthology.
Class: Genetic Information Processing > Folding, sorting and degradation

[Genes]
htpG (LDL76_01380): molecular chaperone HtpG [K04079]
LDL76_01175: Hsp20/alpha crystallin family protein [K13993]
LDL76_15820: Hsp20/alpha crystallin family protein [K13993]
